One subsystem of 2725493.3 (emmamglass/ProbioticsAndWomensHealth), a genome-scale metabolic model of Brevundimonas huaxiensis: 21 reactions and 30 genes.
The model file names no subsystems; reactions are grouped by the subsystem or pathway that their identifiers have in BiGG, VMH, KEGG or MetaCyc, so a group may be only a fragment of its pathway.
Gene identifiers with a prefix, such as brg:A4249_12770, appear to be sequence matches in KEGG and can belong to other species.

reaction | equation | compartment | EC | gene rule | PMID
Succinate-Semialdehyde Dehydrogenase (Nad(P)+) | 4-Oxobutanoate + H2O + NADP <=> Succinate + NADPH + 2 H+ | cytosol | 1.2.1.16, 1.2.1.79 | brg:A4249_12770 or brev:E7T10_00575 | -
Succinate-semialdehyde dehydrogenase | H2O + NAD + 4-Oxobutanoate <=> NADH + Succinate + 2 H+ | cytosol | 1.2.1.16, 1.2.1.24 | brg:A4249_12770 or brev:E7T10_00575 | -
(S)-1-Pyrroline-5-Carboxylate:Nadp+ Oxidoreductase | 1-Pyrroline-5-carboxylate + 2 H2O + NADP <=> NADPH + L-Glutamate + H+ | cytosol | 1.5.1.12 | bvc:CEP68_07825 | -
2-oxoglutarate-glutamate aminotransferase | 2-Oxoglutarate + L-Aspartate <=> L-Glutamate + Oxaloacetate | cytosol | 2.6.1.1 | aad:TC41_3138 or brg:A4249_04685 | -
Glucosamine--Fructose-6-Phosphate Aminotransferase (Isomerizing) | D-fructose-6-phosphate + L-Glutamine <=> L-Glutamate + D-Glucosamine phosphate | cytosol | 2.6.1.16 | bvc:CEP68_07865 or red:roselon_00100 | -
1-Pyrroline-5-Carboxylate Dehydrogenase | 2 H2O + NAD + 1-Pyrroline-5-carboxylate <=> NADH + L-Glutamate + H+ | cytosol | 1.5.1.12 | bvc:CEP68_07825 | -
L-Glutamate:NAD+ oxidoreductase (deaminating) | H2O + NAD + L-Glutamate <=> NADH + NH3 + 2-Oxoglutarate + H+ | cytosol | 1.4.1.2, 1.4.1.3, 1.4.1.4 | brev:E7T10_01820 or com:CMT41_08700 | -
2-Oxoglutaramate amidohydrolase | 2-Oxoglutaramate + H2O <=> NH3 + 2-Oxoglutarate | cytosol | 3.5.1.-, 3.5.1.111, 3.5.1.3 | hgn:E6W36_08880 | -
GOGAT | NADP + 2 L-Glutamate <=> NADPH + 2-Oxoglutarate + L-Glutamine + H+ | cytosol | 1.4.1.13 | brev:E7T10_14700 or brg:A4249_16110 | -
Glutamate Dehydrogenase 2 | H2O + NADP + L-Glutamate <=> NADPH + NH3 + 2-Oxoglutarate + H+ | cytosol | 1.4.1.3, 1.4.1.4 | brev:E7T10_14700 or brg:A4249_16110 or sacz:AOT14_29160 | -
ALT | 2-Oxoglutarate + L-Alanine <=> Pyruvate + L-Glutamate | cytosol | 2.6.1.2 | lhk:LHK_02491 | -
Glutamate-Ammonia Ligase | ATP + NH3 + L-Glutamate => ADP + Phosphate + L-Glutamine + H+ | cytosol | 6.3.1.2 | brev:E7T10_09705 | -
GLUN | H2O + L-Glutamine => NH3 + L-Glutamate | cytosol | 3.5.1.2, 3.5.1.38, 6.3.5.4 | brev:E7T10_13935 or hht:F506_08165 or bvc:CEP68_11395 or haxi:HAALTHF_04080n | -
AS | H2O + ATP + L-Aspartate + L-Glutamine => PPi + AMP + L-Glutamate + 2 H+ + L-Asparagine | cytosol | 6.3.5.4 | brn:D1F64_16755 or brev:E7T10_11970 or brg:A4249_01055 | -
ASNN | L-Asparagine + H2O => L-Aspartate + NH3 | cytosol | 3.5.1.1, 3.5.1.38 | fpj:LA02_1862 or hht:F506_08165 or oan:Oant_0630 or cak:Caul_4831 | -
Aspartate Racemase | L-Aspartate <=> D-Aspartate | cytosol | 5.1.1.13 | brev:E7T10_15040 | -
L-ASPARTATE-OXIDASE-RXN | H2O + O2 + L-Aspartate => NH3 + H2O2 + Oxaloacetate | cytosol | 1.4.3.16, 1.4.3.2 | brg:A4249_00630 | -
2-Oxosuccinamate amidohydrolase | 2-Oxosuccinamate + H2O <=> NH3 + Oxaloacetate | cytosol | 3.5.1.-, 3.5.1.3 | hgn:E6W36_08880 | -
ARGSS | Citrulline + ATP + L-Aspartate => L-Argininosuccinate + PPi + AMP + 2 H+ | cytosol | 6.3.4.5 | brev:E7T10_01115 | -
2-(Nomega-L-arginino)succinate arginine-lyase (fumarate-forming) | L-Argininosuccinate <=> L-Arginine + Fumarate | cytosol | 4.3.2.1 | bvc:CEP68_06705 | -
L-Aspartate ammonia-lyase | L-Aspartate <=> NH3 + Fumarate | cytosol | 3.5.1.38, 4.3.1.1 | nev:NTE_00759 | -

Subsystem: Alanine, aspartate and glutamate metabolism